Signal amplification

Organism: Danio rerio
Source: Reactome R-DRE-392518

Inferred computationally, by protein orthology, from the curated human pathway; names of forms and residue numbers follow that pathway's proteins.

Parent pathway: Platelet activation, signaling and aggregation
Child pathways:
- ADP signalling through P2Y purinoceptor 12
- Thromboxane signalling through TP receptor
- ADP signalling through P2Y purinoceptor 1

Evidence (PubMed): 11511514, 18077812, 17059469, 16543958, 12681240

Members (sub-pathways included) (30): A0A8M3ANZ5, aamp, gna13a, gna14, gna14a, gnai1, gnai2b, gnai3, gnaq, gnat1, gnb1a, gnb1b, gnb3a, gnb4b, gnb5a, gng10, gng13b, gng3, gng5, gng7, gng8, gngt1, gngt2a, mapk14a, mapk14b, p2ry1, p2ry12, pla2g4aa, src, tbxa2r